Organism: Mus musculus (translated from human by orthology)

Regulation collected from pathway and interaction resources:
- Phosphorylation at Ser129 by Mapk3 [PhosphoSite]
- Phosphorylation at Ser331 by Akt1 [PhosphoSite, SIGNOR; PMID 16338927]
- Phosphorylation at Ser432 by Prkaca [PhosphoSite]
- Phosphorylation at Tyr452 by Yes1 [PhosphoSite]; Src [PhosphoSite]; Fyn [PhosphoSite]
- Phosphorylation at Ser550 by Prkaca [PhosphoSite]
- Phosphorylation at Tyr702 by Yes1 [PhosphoSite]; Src [PhosphoSite]; Fyn [PhosphoSite]
- Phosphorylation at Ser808 by Prkd1 [SIGNOR; PMID 21087603]

Target: Dlc1
Identifier: Q9R0Z9
Protein name: Rho GTPase-activating protein 7